major CHO metabolism > degradation > sucrose > invertases > cell wall
Physcomitrium patens, MapMan bin assignment (MapMan 3, cosmoss V1.6)

Identifier: 2.2.1.3.2
Parent bin: major CHO metabolism > degradation > sucrose > invertases

Genes assigned to this bin (9):
Pp1s177_28V6.1, Pp1s177_28V6.2, Pp1s177_28V6.3, Pp1s177_28V6.4, Pp1s177_28V6.5, Pp1s18_302V6.1, Pp1s371_32V6.1, Pp1s371_32V6.2, Pp1s51_338V6.1
